(R)-pantothenate biosynthesis in Talaromyces islandicus

Class: Cofactor biosynthesis. Proteins placed by automatic annotation (unreviewed entries).

Sub-pathway: (R)-pantoate from 3-methyl-2-oxobutanoate
Step 1 of 2: 3-methyl-2-oxobutanoate hydroxymethyltransferase (EC 2.1.2.11). Genes: PISL3812_01768 (A0A0U1LN13)
  (6R)-5,10-methylene-5,6,7,8-tetrahydrofolate + 3-methyl-2-oxobutanoate + H2O = 2-dehydropantoate + (6S)-5,6,7,8-tetrahydrofolate [RHEA:11824]

Sub-pathway: (R)-pantothenate from (R)-pantoate and beta-alanine
Step 1 of 1: pantoate--beta-alanine ligase (AMP-forming) (EC 6.3.2.1). Genes: PISL3812_01673 (A0A0U1LN16)
  (R)-pantoate + beta-alanine + ATP = (R)-pantothenate + AMP + diphosphate + H(+) [RHEA:10912]
